Menaquinone biosynthesis in Sulfitobacter delicatus

Class: Quinol/quinone metabolism. Proteins placed by automatic annotation (unreviewed entries).

Sub-pathway: menaquinol from 1,4-dihydroxy-2-naphthoate
Step 2 of 2: demethylmenaquinone methyltransferase (EC 2.1.1.163); 2-methoxy-6-polyprenyl-1,4-benzoquinol methylase (EC 2.1.1.201). Genes: ubiE (SAMN04489759_101417, A0A1G7IKL4)
  a 2-demethylmenaquinol + S-adenosyl-L-methionine = a menaquinol + S-adenosyl-L-homocysteine + H(+) [RHEA:42640]
  a 2-methoxy-6-(all-trans-polyprenyl)benzene-1,4-diol + S-adenosyl-L-methionine = a 5-methoxy-2-methyl-3-(all-trans-polyprenyl)benzene-1,4-diol + S-adenosyl-L-homocysteine + H(+) [RHEA:28286]
